NAD(+) biosynthesis in Stercorarius parasiticus

Class: Cofactor biosynthesis. Proteins placed by automatic annotation (unreviewed entries).

Sub-pathway: nicotinamide D-ribonucleotide from 5-phospho-alpha-D-ribose 1-diphosphate and nicotinamide
Step 1 of 1: nicotinamide phosphoribosyltransferase (EC 2.4.2.12). Genes: Nampt (STEPAR_R11488, A0A7K9FEQ1)
  beta-nicotinamide D-ribonucleotide + diphosphate = 5-phospho-alpha-D-ribose 1-diphosphate + nicotinamide + H(+) [RHEA:16149]

Sub-pathway: nicotinate D-ribonucleotide from nicotinate
Step 1 of 1: nicotinate phosphoribosyltransferase (EC 6.3.4.21). Genes: Naprt (STEPAR_R02378, A0A7K9FD28)
  5-phospho-alpha-D-ribose 1-diphosphate + nicotinate + ATP + H2O = nicotinate beta-D-ribonucleotide + ADP + phosphate + diphosphate [RHEA:36163]

Sub-pathway: deamido-NAD(+) from nicotinate D-ribonucleotide
Step 1 of 1: nicotinate-nucleotide adenylyltransferase (EC 2.7.7.18); nicotinamide-nucleotide adenylyltransferase (EC 2.7.7.1). Genes: Nmnat2 (STEPAR_R10501, A0A7K9FAE2), Nmnat1 (STEPAR_R03266, A0A7K9FAV0), Nmnat3 (STEPAR_R00531, A0A7K9FLF0)
  nicotinate beta-D-ribonucleotide + ATP + H(+) = deamido-NAD(+) + diphosphate [RHEA:22860]
  beta-nicotinamide D-ribonucleotide + ATP + H(+) = diphosphate + NAD(+) [RHEA:21360]

Not placed at a step:
Other members. Genes: Nadsyn1 (STEPAR_R08249, A0A7K9FQC7)
